A KEGG organism pathway
Organism: Taylorella asinigenitalis MCE3 (Prokaryotes > Bacteria > Betaproteobacteria > Taylorella)
The steps and any description are KEGG's general ones. This genome's genes are matched to them by orthology.

[Reaction sequence 1]
(1) L-Serine <=> O-Acetyl-L-serine. L-Serine + Acetyl-CoA <=> O-Acetyl-L-serine + CoA (R00586, EC 2.3.1.30). Catalysed by serine O-acetyltransferase: TASI_0196.
(2) O-Acetyl-L-serine + Hydrogen sulfide => L-Cysteine. O-Acetyl-L-serine + Hydrogen sulfide <=> L-Cysteine + Acetate (R00897, EC 2.5.1.47). Catalysed by cysteine synthase: TASI_0710.

[Reaction sequence 2 (genes listed for only part of it)]
(1) L-Aspartate => 4-Phospho-L-aspartate. ATP + L-Aspartate <=> ADP + 4-Phospho-L-aspartate (R00480, EC 2.7.2.4). Catalysed by aspartate kinase: TASI_0653.
(2) 4-Phospho-L-aspartate => L-Aspartate 4-semialdehyde. L-Aspartate 4-semialdehyde + Orthophosphate + NADP+ <=> 4-Phospho-L-aspartate + NADPH + H+ (R02291, EC 1.2.1.11). Catalysed by aspartate-semialdehyde dehydrogenase: TASI_0808.
(3) L-Aspartate 4-semialdehyde <=> L-Homoserine. L-Homoserine + NAD+ <=> L-Aspartate 4-semialdehyde + NADH + H+ (R01773, EC 1.1.1.3). Catalysed by homoserine dehydrogenase: TASI_0970. Alternatively: L-Homoserine + NADP+ <=> L-Aspartate 4-semialdehyde + NADPH + H+ (R01775, EC 1.1.1.3). Catalysed by homoserine dehydrogenase: TASI_0970.
(4) L-Homoserine <=> O-Succinyl-L-homoserine. Succinyl-CoA + L-Homoserine <=> CoA + O-Succinyl-L-homoserine (R01777, EC 2.3.1.46). Catalysed by homoserine O-acetyltransferase/O-succinyltransferase: TASI_1417.
(5) O-Succinyl-L-homoserine => L-Cystathionine. Reaction R03260. No gene is listed for this step.
(6) From the product of step 3: L-Homoserine => O-Phospho-L-homoserine. Reaction R01771. No gene is listed for this step.
(7) O-Phospho-L-homoserine => L-Cystathionine. Reaction R13363. No gene is listed for this step.
(8) L-Cystathionine => L-Homocysteine. Reaction R01286. No gene is listed for this step.
(9) L-Homocysteine => L-Methionine. 5-Methyltetrahydropteroyltri-L-glutamate + L-Homocysteine <=> Tetrahydropteroyltri-L-glutamate + L-Methionine (R04405, EC 2.1.1.14). Catalysed by 5-methyltetrahydropteroyltriglutamate--homocysteine methyltransferase: TASI_0322.

[Reaction sequence 3 (genes listed for only part of it)]
(1) L-Methionine => S-Adenosyl-L-methionine. Orthophosphate + Diphosphate + S-Adenosyl-L-methionine <=> ATP + L-Methionine + H2O (R00177, EC 2.5.1.6). Catalysed by S-adenosylmethionine synthetase: TASI_1411.
(2) S-Adenosyl-L-methionine => S-Adenosyl-L-homocysteine. S-Adenosyl-L-methionine + DNA cytosine <=> S-Adenosyl-L-homocysteine + 5-Methylcytosine in DNA (R04858, EC 2.1.1.37). Catalysed by DNA (cytosine-5)-methyltransferase 1: TASI_0722, TASI_0727, TASI_1107, TASI_1205, TASI_1548.
(3) S-Adenosyl-L-homocysteine => L-Homocysteine. S-Adenosyl-L-homocysteine + H2O <=> Adenosine + L-Homocysteine (R00192, EC 3.13.2.1). Catalysed by adenosylhomocysteinase: TASI_1410.
(4) L-Serine + L-Homocysteine => L-Cystathionine. Reaction R01290. No gene is listed for this step.

[Further reactions]
  4-Methylthio-2-oxobutanoic acid => L-Methionine. 4-Methylthio-2-oxobutanoic acid + L-Glutamate <=> L-Methionine + 2-Oxoglutarate (R07396, EC 2.6.1.57). Catalysed by aromatic-amino-acid transaminase: TASI_0826.
  Methanethiol => L-Methionine. O-Acetyl-L-homoserine + Methanethiol <=> L-Methionine + Acetate (R00651, EC 2.5.1.49). Catalysed by O-acetylhomoserine (thiol)-lyase: TASI_0932.
  L-Homoserine => O-Acetyl-L-homoserine. Acetyl-CoA + L-Homoserine <=> CoA + O-Acetyl-L-homoserine (R01776, EC 2.3.1.31). Catalysed by homoserine O-acetyltransferase/O-succinyltransferase: TASI_1417.
  O-Acetyl-L-homoserine => L-Homocysteine. O-Acetyl-L-homoserine + Hydrogen sulfide <=> L-Homocysteine + Acetate (R01287, EC 2.5.1.49). Catalysed by O-acetylhomoserine (thiol)-lyase: TASI_0932.
  O-Acetyl-L-homoserine => L-Homocysteine. O-Acetyl-L-homoserine + Thiosulfate + Thioredoxin + H+ <=> L-Homocysteine + Sulfite + Thioredoxin disulfide + Acetate (R02026). Catalysed by O-acetylhomoserine (thiol)-lyase: TASI_0932.
  Mercaptopyruvate => Pyruvate. Mercaptopyruvate + Thioredoxin <=> Hydrogen sulfide + Pyruvate + Thioredoxin disulfide (R03105, EC 2.8.1.2). Catalysed by thiosulfate/3-mercaptopyruvate sulfurtransferase: TASI_1125.
  L-Cysteine <=> D-Cysteine (R00903, EC 5.1.1.10). Catalysed by amino-acid racemase: TASI_0723.
  O-Phospho-L-serine <=> 3-Phosphonooxypyruvate. O-Phospho-L-serine + 2-Oxoglutarate <=> 3-Phosphonooxypyruvate + L-Glutamate (R04173, EC 2.6.1.52). Catalysed by phosphoserine aminotransferase: TASI_0605.
  3-Phosphonooxypyruvate <=> 3-Phospho-D-glycerate. 3-Phospho-D-glycerate + NAD+ <=> 3-Phosphonooxypyruvate + NADH + H+ (R01513, EC 1.1.1.95). Catalysed by D-3-phosphoglycerate dehydrogenase / 2-oxoglutarate reductase: TASI_1558.
  O-Phospho-L-serine => L-Cysteine. O-Phospho-L-serine + Hydrogen sulfide <=> L-Cysteine + Orthophosphate (R07274, EC 2.5.1.47). Catalysed by cysteine synthase: TASI_0710.
  (2R)-3-Sulfolactate <=> 3-Sulfopyruvate. (2R)-3-Sulfolactate + NAD+ <=> 3-Sulfopyruvate + NADH + H+ (R07136, EC 1.1.1.37). Catalysed by malate dehydrogenase: TASI_1024.

This pathway is Cysteine and methionine metabolism - Taylorella asinigenitalis MCE3.
KEGG pathway tas00270
Class: Metabolism > Amino acid metabolism

[Modules complete in this genome]
  Cysteine biosynthesis, serine => cysteine (M00021)
